LPS lipid A biosynthesis in Candidatus Purcelliella pentastirinorum

Class: Bacterial outer membrane biogenesis. Proteins placed by automatic annotation (unreviewed entries).

Member: glucosamine-1-phosphate N-acetyltransferase (EC 2.3.1.157); UDP-N-acetylglucosamine diphosphorylase (EC 2.7.7.23). Genes: glmU (C9I82_243, A0A346DZQ4)
  alpha-D-glucosamine 1-phosphate + acetyl-CoA = N-acetyl-alpha-D-glucosamine 1-phosphate + CoA + H(+) [RHEA:13725]
  N-acetyl-alpha-D-glucosamine 1-phosphate + UTP + H(+) = UDP-N-acetyl-alpha-D-glucosamine + diphosphate [RHEA:13509]
